One subsystem of EMBL GEMs Comamonas terrae NBRC 106524, a genome-scale metabolic model of Comamonas terrae NBRC 106524: 3 reactions and 6 genes.
The model file names no subsystems; reactions are grouped by the subsystem or pathway that their identifiers have in BiGG, VMH, KEGG or MetaCyc, so a group may be only a fragment of its pathway.

reaction | equation | compartment | EC | gene rule | PMID
Fatty acid  CoA ligase  hexadecanoate | ATP + CoA + Hexadecanoate (n-C16:0) => AMP + Palmitoyl-CoA (n-C16:0CoA) + Diphosphate | cytosol | 6.2.1.3 | Cte04_RS01480 [WP_066471796_1] or Cte04_RS09420 [WP_066475807_1] or Cte04_RS14435 [WP_066479152_1] or Cte04_RS15120 [WP_066479767_1] or Cte04_RS17695 [WP_066481474_1] or Cte04_RS20155 [WP_066483335_1] | -
Fatty acid  CoA ligase  hexadecenoate | ATP + CoA + Hexadecenoate (n-C16:1) => AMP + Hexadecenoyl-CoA (n-C16:1CoA) + Diphosphate | cytosol | - | Cte04_RS01480 [WP_066471796_1] or Cte04_RS14435 [WP_066479152_1] or Cte04_RS15120 [WP_066479767_1] or Cte04_RS20155 [WP_066483335_1] | -
Fatty acid  CoA ligase  octadecenoate | ATP + CoA + Octadecenoate (n-C18:1) => AMP + Octadecenoyl-CoA (n-C18:1CoA) + Diphosphate | cytosol | - | Cte04_RS01480 [WP_066471796_1] or Cte04_RS14435 [WP_066479152_1] or Cte04_RS15120 [WP_066479767_1] or Cte04_RS20155 [WP_066483335_1] | -

Genes: Cte04_RS01480, Cte04_RS09420, Cte04_RS14435, Cte04_RS15120, Cte04_RS17695, Cte04_RS20155

Subsystem: Fatty acid activation